CDP-diacylglycerol biosynthesis in Thermocatellispora tengchongensis

Class: Phospholipid metabolism. Proteins placed by automatic annotation (unreviewed entries).

Sub-pathway: CDP-diacylglycerol from sn-glycerol 3-phosphate
Step 3 of 3: phosphatidate cytidylyltransferase (EC 2.7.7.41). Genes: HNP84_008036 (A0A840PK35)
  a 1,2-diacyl-sn-glycero-3-phosphate + CTP + H(+) = a CDP-1,2-diacyl-sn-glycerol + diphosphate [RHEA:16229]
